Pathway: ECM-receptor interaction - Pocillopora damicornis (lace coral)
KEGG pathway pdam04512
Organism: Pocillopora damicornis (lace coral) (Eukaryotes > Animals > other Eumetazoa > Cnidarians)
Derived from the reference map by orthology, which does not show that the pathway is active here.
Class: Environmental Information Processing > Signaling molecules and interaction

The extracellular matrix (ECM) consists of a complex mixture of structural and functional macromolecules and serves an important role in tissue and organ morphogenesis and in the maintenance of cell and tissue structure and function. Specific interactions between cells and the ECM are mediated by transmembrane molecules, mainly integrins and perhaps also proteoglycans, CD36, or other cell-surface-associated components. These interactions lead to a direct or indirect control of cellular activities such as adhesion, migration, differentiation, proliferation, and apoptosis. In addition, integrins function as mechanoreceptors and provide a force-transmitting physical link between the ECM and the cytoskeleton. Integrins are a family of glycosylated, heterodimeric transmembrane adhesion receptors that consist of noncovalently bound alpha- and beta-subunits.

## Interactions and regulation (reference wiring, genes placed by orthology)
- 113685694 [COL1A] group (113685694 [COL1A], 113685695 [COL2A], 113685699 [COL2A], 113685716 [COL2A], 113685752 [COL2A], 113678369 [COL2A], 113681024 [COL2A], 113672454 [COL2A], 113675325 [COL4A], 113675326 [COL4A], 113680055 [COL6A], 113669481 [COL6A], 113684571 [COL6A], 113684572 [COL6A], 113675019 [COL6A]) activates 113668369 [ITGB1]/113668583 [ITGB1]/113667788 [ITGB1].
- 113677640 [LAMC1] group (113677640 [LAMC1], 113686064 [LAMA1_2], 113665162 [LAMA3_5], 113677639 [LAMA3_5], 113673376 [LAMA3_5], 113677613 [LAMA3_5]) activates 113668369 [ITGB1]/113668583 [ITGB1]/113667788 [ITGB1].
- 113685694 [COL1A] group activates 113668369 [ITGB1]/113668583 [ITGB1]/113667788 [ITGB1].
- 113677640 [LAMC1] group activates 113668369 [ITGB1]/113668583 [ITGB1]/113667788 [ITGB1].
- 113677640 [LAMC1] group activates 113668369 [ITGB1]/113668583 [ITGB1]/113667788 [ITGB1].
- 113665224 [THBS2S] group (113665224 [THBS2S], 113665295 [THBS2S], 113675423 [THBS2S], 113683036 [THBS2S], 113685992 [THBS2S]) activates 113668369 [ITGB1]/113668583 [ITGB1]/113667788 [ITGB1].
- 113685694 [COL1A] group activates 113668369 [ITGB1]/113668583 [ITGB1]/113667788 [ITGB1].
- 113685694 [COL1A] group activates the complex of 113679678 [ITGA9] + 113668369 [ITGB1]/113668583 [ITGB1]/113667788 [ITGB1].
- 113677640 [LAMC1] group activates the complex of 113679678 [ITGA9] + 113668369 [ITGB1]/113668583 [ITGB1]/113667788 [ITGB1].
- 113665224 [THBS2S] group activates 113679675 [ITGAV].
- 113685694 [COL1A] group activates 113668369 [ITGB1]/113668583 [ITGB1]/113667788 [ITGB1].
- 113685694 [COL1A] group activates 113668369 [ITGB1]/113668583 [ITGB1]/113667788 [ITGB1].
- 113677640 [LAMC1] group activates the complex of 113679645 [ITGA6] + 113668369 [ITGB1]/113668583 [ITGB1]/113667788 [ITGB1].
- 113685694 [COL1A] group activates 113679675 [ITGAV].
- 113677640 [LAMC1] group activates 113679675 [ITGAV].
- 113677640 [LAMC1] group activates 113677870 [DAG1]/113677869 [DAG1].
- 113677640 [LAMC1] group activates 113668369 [ITGB1]/113668583 [ITGB1]/113667788 [ITGB1].
- 113677640 [LAMC1] group activates 113679645 [ITGA6].
- 113686439 [HMMR] is linked to Hyaluronic acid via Hyaluronic acid.

## Genes
- 113685694: uncharacterized protein LOC113685694 [K06236]
- 113685695: collagen alpha-2(IV) chain-like [K19719]
- 113685699: collagen alpha chain-like [K19719]
- 113685716: collagen alpha-2(I) chain-like [K19719]
- 113685752: collagen alpha-1(I) chain-like [K19719]
- 113678369: collagen alpha-1(I) chain-like [K19719]
- 113681024: LOW QUALITY PROTEIN: collagen alpha-1(I) chain-like [K19719]
- 113672454: collagen alpha-5(IV) chain-like [K19719]
- 113675325: collagen alpha-1(IV) chain-like [K06237]
- 113675326: collagen alpha-5(IV) chain-like [K06237]
- 113680055: uncharacterized protein LOC113680055 [K06238]
- 113669481: LOW QUALITY PROTEIN: uncharacterized protein LOC113669481 [K06238]
- 113684571: LOW QUALITY PROTEIN: uncharacterized protein LOC113684571 [K06238]
- 113684572: uncharacterized protein LOC113684572 [K06238]
- 113675019: uncharacterized protein LOC113675019 [K06238]
- 113686064: laminin subunit alpha-like [K05637]
- 113665162: laminin subunit alpha-like [K06240]
- 113677639: laminin subunit alpha-like [K06240]
- 113673376: laminin subunit alpha-like [K06240]
- 113677613: laminin subunit alpha-like [K06240]
- 113677640: laminin subunit gamma-1-like [K05635]
- 113665224: cartilage oligomeric matrix protein-like isoform X1 [K04659]
- 113665295: cartilage oligomeric matrix protein-like [K04659]
- 113675423: uncharacterized protein LOC113675423 [K04659]
- 113683036: uncharacterized protein LOC113683036 [K04659]
- 113685992: thrombospondin-3-like [K04659]
- 113679642: integrin alpha-4-like [K06483]
- 113679645: integrin alpha-6-like [K06485]
- 113679678: integrin alpha-9-like [K06585]
- 113679675: integrin alpha-V-like [K06487]
- 113668369: integrin beta-1-like [K05719]
- 113668583: integrin beta-1-A-like isoform X1 [K05719]
- 113667788: integrin beta-6-like isoform X1 [K05719]
- 113677870: dystroglycan-like isoform X1 [K06265]
- 113677869: uncharacterized protein LOC113677869 [K06265]
- 113686439: hyaluronan mediated motility receptor-like [K06267]
